One subsystem of Gut microbiome atlas model msp_0889, a genome-scale metabolic model of unclassified Phascolarctobacterium (metagenomic species pangenome msp_0889): 40 reactions.
The model file names no subsystems; reactions are grouped by the subsystem or pathway that their identifiers have in BiGG, VMH, KEGG or MetaCyc, so a group may be only a fragment of its pathway.

1. 5-Aminolevulinate hydro-lyase(adding 5-aminolevulinate and, EC 4.2.1.24
   2 5-Aminolevulinate -> 2 H2O + H+ + Porphobilinogen  (cytosol)

2. Porphobilinogen ammonia-lyase (polymerizing), EC 2.5.1.61, 4.3.1.8
   H2O + 4 Porphobilinogen -> 4 NH3 + Hydroxymethylbilane  (cytosol)

3. Hydroxymethylbilane hydro-lyase(cyclizing), EC 4.2.1.75
   Hydroxymethylbilane <-> H2O + UroporphyrinogenIII  (cytosol)

4. S-Adenosyl-L-methionine:uroporphyrin-III C-methyltransferase, EC 2.1.1.107
   2 S-Adenosyl-L-methionine + UroporphyrinogenIII <-> 2 S-Adenosyl-homocysteine + 2 H+ + Precorrin 2  (cytosol)

5. S-Adenosyl-L-methionine:precorrin-4 C20-methyltransferase, EC 2.1.1.130
   S-Adenosyl-L-methionine + H+ + Precorrin 2 <-> S-Adenosyl-homocysteine + Precorrin 3A  (cytosol)

6. S-Adenosyl-L-methionine:1-precorrin-6Y C5,15-methyltransferase, EC 2.1.1.132
   2 S-Adenosyl-L-methionine + Precorrin 6B <-> CO2 + 2 S-Adenosyl-homocysteine + 2 H+ + Precorrin 8  (cytosol)

7. S-Adenosyl-L-methionine:precorrin-3B C17-methyltransferase, EC 2.1.1.131
   S-Adenosyl-L-methionine + Precorrin 3B <-> S-Adenosyl-homocysteine + 2 H+ + Precorrin 4  (cytosol)

8. S-adenosyl-L-methionine:precorrin-4 C11 methyltransferase, EC 2.1.1.133
   S-Adenosyl-L-methionine + Precorrin 4 <-> S-Adenosyl-homocysteine + H+ + Precorrin 5  (cytosol)

9. precorrin-3B C17-methyltransferase, EC 2.1.1.131
   S-Adenosyl-L-methionine + Cobalt-precorrin 3 <-> S-Adenosyl-homocysteine + H+ + Cobalt-precorrin 4  (cytosol)

10. cobalt-precorrin-4 methyltransferase, EC 2.1.1.133
   S-Adenosyl-L-methionine + Cobalt-precorrin 4 <-> S-Adenosyl-homocysteine + Cobalt-precorrin 5  (cytosol)

11. rxn07587, EC 2.1.1.195
   S-Adenosyl-homocysteine + H+ + Cobalt-precorrin 6 -> S-Adenosyl-L-methionine + Cobalt-precorrin 5B  (cytosol)

12. coproporphyrinogen-III:S-adenosyl-L-methionine, EC 1.3.99.22
   2 S-Adenosyl-L-methionine + CoproporphyrinogenIII <-> 2 CO2 + 2 L-Methionine + ProtoporphyrinogenIX + 2 5'-Deoxyadenosine  (cytosol)

13. S-adenosyl-L-methionine:cobalt-factor-II C20-methyltransferase, EC 2.1.1.151
   S-Adenosyl-L-methionine + Cobalt-precorrin 2 <-> S-Adenosyl-homocysteine + Cobalt-factor III  (cytosol)

14. rxn07586, EC 3.7.1.12
   H+ + Acetaldehyde + Cobalt-precorrin 5B -> H2O + Cobalt-precorrin 5  (cytosol)

15. (S)-4-Amino-5-oxopentanoate 4,5-aminomutase, EC 5.4.3.8
   5-Aminolevulinate <-> L-Glutamate1-semialdehyde  (cytosol)

16. L-glutamate-semialdehyde: NADP+, EC 1.2.1.70
   NADPH + H+ + L-Glutamyl-tRNA-Glu <-> NADP + L-Glutamate1-semialdehyde + tRNA-Glu  (cytosol)

17. L-Glutamate:tRNA(Glu) ligase (AMP-forming), EC 6.1.1.17, 6.1.1.24
   ATP + L-Glutamate + H+ + tRNA-Glu -> PPi + AMP + L-Glutamyl-tRNA-Glu  (cytosol)

18. S-Adenosyl-L-methionine:uroporphyrin-III C-methyltransferase, EC 4.99.1.4
   2 H+ + Siroheme -> Sirohydrochlorin + Fe2+  (cytosol)

19. S-Adenosyl-L-methionine:uroporphyrin-III C-methyltransferase, EC 1.3.1.76, 2.1.1.107
   NADH + H+ + Sirohydrochlorin -> NAD + Precorrin 2  (cytosol)

20. Mg-protoporphyrin IX magnesium-lyase, EC 6.6.1.1
   H2O + ATP + Mg + Protoporphyrin <-> ADP + Phosphate + 3 H+ + Mg-protoporphyrin IX  (cytosol)

21. Nicotinate-nucleotide:dimethylbenzimidazole, EC 2.4.2.21
   Nicotinate ribonucleotide + Dimethylbenzimidazole <-> H+ + Niacin + alpha-Ribazole 5'-phosphate  (cytosol)

22. alpha-ribazole 5-phosphate phosphatase, EC 3.1.3.73
   H2O + alpha-Ribazole 5'-phosphate -> Phosphate + H+ + alpha-Ribazole  (cytosol)

23. Adenosylcobalamin 5'-phosphate synthase, EC 2.7.8.26
   alpha-Ribazole + Adenosylcobinamide-GDP <-> GMP + Calomide  (cytosol)

24. cob(I)alamin adenosyltransferase, EC 2.5.1.17
   ATP + Cbl <-> Calomide + Triphosphate  (cytosol)

25. ATP:cob(I)yrinic acid-a,c-diamide Cobeta-adenosyltransferase, EC 2.5.1.17
   Triphosphate + Adenosyl cobyrinate diamide -> ATP + Cob(I)yrinate diamide  (cytosol)

26. ATP:cobinamide Cobeta-adenosyltransferase, EC 2.5.1.17
   Triphosphate + Adenosyl cobinamide -> ATP + Cobinamide  (cytosol)

27. precorrin-6Y:NADP+ oxidoreductase, EC 1.3.1.54
   NADP + Precorrin 6B <-> NADPH + H+ + Precorrin 6A  (cytosol)

28. adenosylcobyric acid synthase (glutamine-hydrolysing), EC 6.3.5.10
   4 H2O + 4 ATP + 4 L-Glutamine + Adenosyl cobyrinate diamide <-> 4 ADP + 4 Phosphate + 4 L-Glutamate + 4 H+ + Adenosylcobyric acid  (cytosol)

29. rxn06887, EC 6.3.5.9
   2 H2O + 2 ATP + 2 L-Glutamine + Hydrogenobyrinate <-> 2 ADP + 2 Phosphate + 2 L-Glutamate + 2 H+ + Hydrogenobyrinate diamide  (cytosol)

30. rxn06979, EC 6.3.1.-
   2 H2O + 2 ATP + 2 L-Glutamine + Cobyrinate <-> 2 ADP + 2 Phosphate + 2 L-Glutamate + 2 H+ + Cob(II)yrinate diamide  (cytosol)

31. cobaltochelatase, EC 6.6.1.2
   H2O + ATP + Co2+ + Hydrogenobyrinate diamide <-> ADP + Phosphate + 2 H+ + Cob(II)yrinate diamide  (cytosol)

32. adenosylcobyric acid:(R)-1-aminopropan-2-yl phosphate ligase, EC 6.3.1.10
   ATP + (R)-1-Aminopropan-2-yl phosphate + Adenosylcobyric acid <-> ADP + Phosphate + 2 H+ + Adenosyl cobinamide phosphate  (cytosol)

33. Adenosyl cobinamide kinase, EC 2.7.1.156
   ADP + H+ + Adenosyl cobinamide phosphate -> ATP + Adenosyl cobinamide  (cytosol)

34. adenosylcobinamide amidohydrolase, EC 3.5.1.90
   H2O + Adenosyl cobinamide -> 1-Aminopropan-2-ol + Adenosylcobyric acid  (cytosol)

35. adenosylcobyric acid:(R)-1-aminopropan-2-ol ligase (ADP-forming), EC 6.3.1.10
   ADP + Phosphate + H+ + Adenosyl cobinamide -> ATP + 1-Aminopropan-2-ol + Adenosylcobyric acid  (cytosol)

36. Adenosyl cobinamide phosphate guanyltransferase, EC 2.7.7.62
   GTP + H+ + Adenosyl cobinamide phosphate <-> PPi + Adenosylcobinamide-GDP  (cytosol)

37. rxn04413, EC 2.7.1.156
   GDP + H+ + Adenosyl cobinamide phosphate -> GTP + Adenosyl cobinamide  (cytosol)

38. sirohydrochlorin cobalt-lyase, EC 4.99.1.3
   Cobalt-precorrin 2 -> 2 H+ + Co2+ + Sirohydrochlorin  (cytosol)

39. precorrin-6A reductase, EC 1.3.1.54
   NADPH + H+ + Cobalt-precorrin 6 <-> NADP + Cobalt-precorrin 6B  (cytosol)

40. L-threonine-O-3-phosphate carboxy-lyase, EC 4.1.1.81
   H+ + L-Threonine phosphate -> CO2 + (R)-1-Aminopropan-2-yl phosphate  (cytosol)

Subsystem: Porphyrin and chlorophyll metabolism